Pathway: Pentose and glucuronate interconversions - Methylosinus trichosporium
KEGG pathway mtw00040
Organism: Methylosinus trichosporium (Prokaryotes > Bacteria > Alphaproteobacteria > Methylosinus)
Genes are placed on KEGG's reference pathway by orthology. The organism may not use every step.
Class: Metabolism > Carbohydrate metabolism

Reactions
- UDP-glucose <=> UDP-glucuronate. UDP-glucose + H2O + 2 NAD+ <=> UDP-glucuronate + 2 NADH + 2 H+ (R00286, EC 1.1.1.22). Catalysed by UDPglucose 6-dehydrogenase: CQW49_11720.
- D-Glucose 1-phosphate => UDP-glucose. UTP + D-Glucose 1-phosphate <=> Diphosphate + UDP-glucose (R00289, EC 2.7.7.9). Catalysed by UTP--glucose-1-phosphate uridylyltransferase: CQW49_16600.
- D-Ribulose 5-phosphate <=> D-Xylulose 5-phosphate (R01529, EC 5.1.3.1). Catalysed by ribulose-phosphate 3-epimerase: CQW49_18385.
- D-Ribulose 1-phosphate <=> Glycerone phosphate + Glycolaldehyde (R12696, EC 4.1.2.17). Catalysed by L-fuculose-phosphate aldolase: CQW49_04400.

Compounds on the reference map, across all species
Pyruvate; 2-Oxoglutarate; UDP-glucose; D-Glucose 1-phosphate; Glycerone phosphate; Glycerol; UDP-glucuronate; D-Xylose; D-Glucuronate; D-Ribulose 5-phosphate; 2-Dehydro-3-deoxy-D-gluconate; D-Arabinose; D-Xylulose 5-phosphate; L-Arabinose; Glycolaldehyde; D-Ribulose; D-Xylulose; L-Xylulose; D-Galacturonate; Xylitol; 2,5-Dioxopentanoate; Pectate; Ribitol; D-Lyxose; D-Xylonate; L-Ribulose; D-Mannonate; L-Arabitol; D-Tagaturonate; 3-Dehydro-L-gulonate; Pectin; CDP-ribitol; L-Gulonate; D-Altronate; D-Fructuronate; D-Ribitol 5-phosphate; L-Ribulose 5-phosphate; L-Lyxose; D-Arabitol; D-Xylonolactone; Digalacturonate; L-Glyceraldehyde; D-Xylono-1,4-lactone; beta-D-Glucuronoside; L-Xylulose 5-phosphate; 2-Dehydro-3-deoxy-D-xylonate; 5-Dehydro-4-deoxy-D-glucuronate; (4S)-4,6-Dihydroxy-2,5-dioxohexanoate; (4R,5S)-4,5,6-Trihydroxy-2,3-dioxohexanoate; D-Glucuronate 1-phosphate; L-Xylonate; L-Lyxonate; 4-(4-Deoxy-alpha-D-gluc-4-enuronosyl)-D-galacturonate; L-Xylulose 1-phosphate; 3-Dehydro-L-gulonate 6-phosphate; L-Galactonate; 2-Dehydro-3-deoxy-L-galactonate; 3,6-Anhydro-alpha-L-galactopyranose; 3,6-Anhydro-L-galactonate; D-Ribulose 1-phosphate; 4-Deoxy-L-threo-hex-4-enopyranuronate

Related pathways
- Glycolysis / Gluconeogenesis; Citrate cycle (TCA cycle); Pentose phosphate pathway; Galactose metabolism; Ascorbate and aldarate metabolism; Amino sugar and nucleotide sugar metabolism; Glycerolipid metabolism; Inositol phosphate metabolism; Riboflavin metabolism
